UDP-α-D-glucose biosynthesis I

Organism: Trifolium pratense
Source: RedcloverCyc enzyme list, placed on PMN pathways by enzyme name (computationally predicted pathway/genome database)

Reaction steps:
1. D-glucopyranose 6-phosphate <=> α-D-glucopyranose 1-phosphate (EC 5.4.2.2; PHOSPHOGLUCMUT-RXN)
   enzyme: phosphoglucomutase, encoded by TP57577_TGAC_V2_GENE38283, TP57577_TGAC_V2_GENE1920, TP57577_TGAC_V2_GENE32691, TP57577_TGAC_V2_GENE17409
2. α-D-glucopyranose 1-phosphate + UTP + H+ <=> UDP-α-D-glucose + diphosphate (EC 2.7.7.64, 2.7.7.9; GLUC1PURIDYLTRANS-RXN)
   no enzyme is linked to this step in the database

Genes (4): TP57577_TGAC_V2_GENE38283, TP57577_TGAC_V2_GENE1920, TP57577_TGAC_V2_GENE32691, TP57577_TGAC_V2_GENE17409

Identifier: PWY-7343
Synonyms: UDP-D-glucose biosynthesis
Pathway class: UDP-sugar Biosynthesis
Part of: sucrose biosynthesis I (from photosynthesis)
Evidence in the reference record: experimental

Summary (from the reference record of this pathway):
D-glucose is an extremely abundant monosaccharide that is used as an energy source in most organisms, from bacteria to humans. In humans D-glucose is the key source of energy, through aerobic respiration, but other organisms can also metabolize glucose by anaerobic respiration and fermentation. D-Glucose is also used as a precursor for the synthesis of several important substances, such as cellulose and chitin. Many organisms store glucose as an energy and carbon reserve in the form of polymers such as starch and glycogen. In addition, D-glucose is often added onto certain proteins and lipids through glycosylation, which is often critical for their functioning. The form of D-glucose used in biosynthesis is the activated sugar-nucleotide form, and usually the UDP-derived form UDP-α-D-glucose. This common activated form of glucose participates in a variety of enzymatic reactions in the cell, including the synthesis of many polysaccharaides (such as glycogen, starch, laminarin and cellulose), disaccharides (such as sucrose and α,α-trehalose) and a very large number of β-glucosides. It is also the starting molecule for the synthesis of many modified sugars that participate in the synthesis of surface polysaccharides such as the O-antigens of Gram-negative bacteria and the S-layer of Gram-positive bacteria (see superpathway of UDP-glucose-derived O-antigen building blocks biosynthesis). UDP-α-D-glucose can be converted by the enzyme EC 5.1.3.2, UDP-glucose 4-epimerase into UDP-α-D-galactose, which is a precursor for many polysaccharides on its own. It has been suggested that UDP-D-glucose can also act as an extracellular signaling molecule [PMID 12695547].
